Organism: Chondrus crispus
Source: MapMan bin assignment (Mercator4 X4, Ensembl Plants 39)

Genes assigned to this bin (1):
- CHC_T00010176001 (Arl8)

MapMan bin: External stimuli response > biotic stress > tobamovirus multiplication > ARL8 small GTPase
Identifier: 26.6.5.4
Parent bin: External stimuli response > biotic stress > tobamovirus multiplication
